Vesicle trafficking > post-Golgi trafficking > vesicle tethering > Golgin-mediated tethering > golgin (CASP)
Anthoceros agrestis, MapMan bin assignment (PLAZA 5.0)

Identifier: 22.3.4.10.2
Parent bin: Vesicle trafficking > post-Golgi trafficking > vesicle tethering > Golgin-mediated tethering

Genes assigned to this bin (1):
- AagrBONN_evm.TU.Sc2ySwM_228.1000
